# Protein homeostasis > ubiquitin-proteasome system > N-degron pathways > Arg/N-degron pathway > N-terminal modification > Nt-glutamine amidase (NTAQ)

Organism: Medicago truncatula
Source: MapMan bin assignment (PLAZA 5.0)

Genes assigned to this bin (1):
- Medtr7g034355

Identifier: 19.2.1.2.1.3
Parent bin: Protein homeostasis > ubiquitin-proteasome system > N-degron pathways > Arg/N-degron pathway > N-terminal modification
